Polypeptide chain elongation in Extibacter muris

Class: Protein biosynthesis. Proteins placed by automatic annotation (unreviewed entries).

Other members. Genes: efp (E1963_01145, A0A4R4FI61)
